very long chain fatty acid biosynthesis II

Organism: Physcomitrella patens
Source: MossCyc enzyme list, placed on PMN pathways by enzyme name (computationally predicted pathway/genome database)

Reaction steps:
1. stearoyl-CoA + malonyl-CoA + H+ => 3-oxoicosanoyl-CoA + CO2 + coenzyme A (EC 2.3.1.199; RXN-13294)
   no enzyme is linked to this step in the database
2. 3-oxoicosanoyl-CoA + NADPH + H+ => (3R)-3-hydroxy-arachidoyl-CoA + NADP+ (EC 1.1.1.330; RXN-13298)
   no enzyme is linked to this step in the database
3. (3R)-3-hydroxy-arachidoyl-CoA => trans-arachido-2-enoyl-CoA + H2O (EC 4.2.1.134; RXN-13302)
   enzyme: 3-hydroxy-arachidoyl-CoA dehydratase, encoded by Pp3c2_13410
4. trans-arachido-2-enoyl-CoA + NADPH + H+ => arachidoyl-CoA + NADP+ (EC 1.3.1.93; RXN-13306)
   no enzyme is linked to this step in the database
5. arachidoyl-CoA + malonyl-CoA + H+ => 3-oxo-behenoyl-CoA + CO2 + coenzyme A (EC 2.3.1.199; RXN-13295)
   no enzyme is linked to this step in the database
6. 3-oxo-behenoyl-CoA + NADPH + H+ => (3R)-3-hydroxy-behenoyl-CoA + NADP+ (EC 1.1.1.330; RXN-13299)
   no enzyme is linked to this step in the database
7. (3R)-3-hydroxy-behenoyl-CoA => trans-docos-2-enoyl-CoA + H2O (EC 4.2.1.134; RXN-13303)
   enzyme: 3-hydroxy-behenoyl-CoA dehydratase, encoded by Pp3c2_13410
8. trans-docos-2-enoyl-CoA + NADPH + H+ => docosanoyl-CoA + NADP+ (EC 1.3.1.93; RXN-13307)
   no enzyme is linked to this step in the database
9. docosanoyl-CoA + malonyl-CoA + H+ => 3-oxo-lignoceroyl-CoA + CO2 + coenzyme A (EC 2.3.1.199; RXN-13297)
   no enzyme is linked to this step in the database
10. 3-oxo-lignoceroyl-CoA + NADPH + H+ => (3R)-3-hydroxy-lignoceroyl-CoA + NADP+ (EC 1.1.1.330; RXN-13300)
   no enzyme is linked to this step in the database
11. (3R)-3-hydroxy-lignoceroyl-CoA => trans-lignocer-2-enoyl-CoA + H2O (EC 4.2.1.134; RXN-13304)
   enzyme: 3-hydroxy-lignoceroyl-CoA dehydratase, encoded by Pp3c2_13410
12. trans-lignocer-2-enoyl-CoA + NADPH + H+ => lignoceroyl-CoA + NADP+ (EC 1.3.1.93; RXN-13308)
   no enzyme is linked to this step in the database
13. lignoceroyl-CoA + malonyl-CoA + H+ => 3-oxo-cerotoyl-CoA + CO2 + coenzyme A (EC 2.3.1.199; RXN-13296)
   no enzyme is linked to this step in the database
14. 3-oxo-cerotoyl-CoA + NADPH + H+ => (3R)-3-hydroxy-cerotoyl-CoA + NADP+ (EC 1.1.1.330; RXN-13301)
   no enzyme is linked to this step in the database
15. (3R)-3-hydroxy-cerotoyl-CoA => trans-cerot-2-enoyl-CoA + H2O (EC 4.2.1.134; RXN-13305)
   enzyme: 3-hydroxy-cerotoyl-CoA dehydratase, encoded by Pp3c2_13410
16. trans-cerot-2-enoyl-CoA + NADPH + H+ => cerotoyl-CoA + NADP+ (EC 1.3.1.93; RXN-13309)
   no enzyme is linked to this step in the database

Genes (1): Pp3c2_13410

Identifier: PWY-7036
Synonyms: cerotate biosynthesis; hexacosanoate biosynthesis
Pathway class: Fatty Acid Biosynthesis
Linked pathways: stearoyl-CoA -> stearate biosynthesis; cerotoyl-CoA -> sphingolipid biosynthesis (yeast)
Evidence in the reference record: computational

Summary (from the reference record of this pathway):
General Background Fatty acids are carboxylic acids with a long unbranched aliphatic tail. Even though fatty acids derived from natural fats and oils are usually at least 8 carbon atoms long, carboxylic acids as short as n-butanoate (4 carbon atoms) are considered to be fatty acids. Fatty acids are often classified into four groups by their lengths: Short-chain fatty acids (SCFA) are fatty acids with aliphatic tails of fewer than six carbons. Medium-chain fatty acids (MCFA) are fatty acids with aliphatic tails of 6-12 carbons. Long-chain fatty acids (LCFA) are fatty acids with aliphatic tails of 13-21 carbons. Very-long-chain fatty acids (VLCFA) are fatty acids with aliphatic tails of 22 carbons or longer. Very-long-chain fatty acids are components of eukaryotic cells and are involved in many different physiological functions in different organisms. They are abundant in some tissues, for example as constituents of myelin in the brain or of storage triacylglycerols in plant seeds, and are components of plant cuticular waxes [PMID 14581464] (see cuticular wax biosynthesis), of sphingolipids [PMID 16730802], and of the lipid barrier of the skin. They are also involved in the pathways for protein trafficking and for the synthesis of the glycosylphostphatidylinositol (GPI) lipid anchor [PMID 16980694]. About This Pathway VLCFAs are synthesized in eukaryotes in the endoplasmic reticulum (ER) by a membrane-bound enzyme complex known as the elongase [PMID 10907783]. This complex catalyzes the sequential additions of C2 moieties from malonyl-CoA to preformed C18 acyl groups derived from the de novo fatty acid biosynthesis pathway. Each elongation cycle is composed of 4 reactions: condensation of a long-chain acyl-CoA and malonyl-CoA to form a 3-oxoacyl-CoA, reduction to a 3-hydroxyacyl-CoA, dehydration to a trans-2-enoyl-CoA, and a final reduction to yield a chain-elongated fatty acyl-CoA [PMID 16950653, 16564093]. While the reactions catalyzed by the elongase are similar to those of de novo fatty acid biosynthesis (see palmitate biosynthesis I (animals) and palmitate biosynthesis II (bacteria and plants)), there are several differences between the elongase complex and the fatty acid synthase (FAS) complex. In animals and yeast all of the functions of FAS are present in either one (mammals) or two (yeast) large multidomain subunits (see human fatty acid synthase and yeast fatty acid synthase). The elongase, on the other hand, is composed of four enzymes that catalyze independent reactions, similarly to the bacterial/plants FAS systems. In addition, the elongase always utilizes malonyl-CoA as the C2 donor unit, while FAS uses either malonyl-CoA (in yeast and animals) or amlonyl-[acp] in bacteria and plants. The elongase accepts long-chain fatty acids [usually palmitate(C16) or stearate (C18)] made by the cytosolic fatty acid synthase complex, and produces arachidate (C20), behenate (C22), lignocerate (C24), cerotate (26) or even longer acids. The four enzymes that form the elongase complex are very-long-chain 3-oxoacyl-CoA synthase or condensing enzyme [PMID 11341960], very-long-chain 3-oxoacyl-CoA reductase, very-long-chain 3-hydroxyacyl-CoA dehydratase and very-long-chain enoyl-CoA reductase. While only one enzyme catalyzes each of the last three reactions of the cycle (respectively), the first step (the condensation of the 2 carbons from malonyl-CoA to the nascent acyl-CoA) is catalyzed by several different enzymes, each of which has a different preference for its substrates (for example, in yeast both the ELO2 and ELO3 genes encode condensing enzymes that participate in the elongase complex). These enzymes, which are also the rate-limiting step in the cycle, thus determine the length of the final acyl-CoA produced by the complex they participate in [PMID 11113186].
